Carbohydrate-active enzymes of one genome, by CAZy family (locus or protein name [GenBank protein]).
Glycoside Hydrolases (GH) in 21 proteins; GlycosylTransferases (GT) in 32 proteins; Carbohydrate Esterases (CE) in 2 proteins; Carbohydrate-Binding Modules (CBM) in 7 proteins

GH3 (1): QR61_04390 [AMT62542.1]
GH13 (4): QR61_12895 (fragment) [AMT63989.1]; QR61_12935 [AMT65306.1]; QR61_12905 [AMT65305.1]; QR61_12900 [AMT63990.1]
GH23 (2): QR61_03895 [AMT65188.1]; QR61_14220 [AMT64212.1]
GH23+CBM50+CBM50 (1): QR61_03200 [AMT62343.1]
GH24 (1): QR61_15975 [AMT64511.1]
GH31 (1): QR61_10130 [AMT63513.1]
GH73 (1): QR61_12655 (FlgJ) [AMT63948.1]
GH102 (1): QR61_02930 [AMT62297.1]
GH103 (2): QR61_14735 [AMT64293.1]; QR61_05560 [AMT62744.1]
GHnc (3): QR61_06365 [AMT62877.1]; QR61_02520 [AMT62234.1]; QR61_07105 [AMT62993.1]
GT2 (5): QR61_07590 (fragment) [AMT65243.1]; QR61_17420 [AMT64762.1]; QR61_03085 [AMT62326.1]; QR61_06635 [AMT62919.1]; QR61_11450 [AMT63737.1]
GT4 (13): QR61_03535 [AMT62399.1]; QR61_03540 [AMT62400.1]; QR61_00920 [AMT61951.1]; QR61_11445 [AMT63736.1]; QR61_00450 [AMT61869.1]; QR61_03940 [AMT62470.1]; QR61_11460 [AMT63739.1]; QR61_18895 [AMT65012.1]; QR61_11430 [AMT63733.1]; QR61_07570 (TviE) [AMT63069.1]; QR61_03545 [AMT62401.1]; QR61_03525 [AMT62397.1]; QR61_00435 [AMT61866.1]
GT9 (2): QR61_11415 [AMT63730.1]; QR61_00475 [AMT61874.1]
GT19 (1): QR61_12395 [AMT63902.1]
GT28 (1): QR61_11290 [AMT63711.1]
GT30 (1): QR61_00480 [AMT61875.1]
GT51 (4): QR61_17890 [AMT64845.1]; QR61_14880 [AMT64319.1]; QR61_01005 [AMT61965.1]; QR61_09830 [AMT65270.1]
GT104 (1): QR61_06385 [AMT62880.1]
GT107+GT107 (1): QR61_07545 [AMT63064.1]
GT119 (2): QR61_11295 [AMT63712.1]; QR61_17625 [AMT64799.1]
GT121 (1): QR61_08425 [AMT63221.1]
CE4+GH153 (1): QR61_06630 [AMT62918.1]
CE11 (1): QR61_11260 [AMT63705.1]
CBM48+GH13 (3): QR61_12910 [AMT63991.1]; QR61_12915 [AMT63992.1]; QR61_12920 [AMT63993.1]
CBM50 (3): QR61_10765 [AMT63619.1]; QR61_00830 [AMT61935.1]; QR61_05685 [AMT62766.1]

The entry described above is Bordetella pertussis I707.